A KEGG organism pathway
Organism: Streptomyces avermitilis (Prokaryotes > Bacteria > Actinomycetota > Streptomyces)
Derived from the reference map by orthology, which does not show that the pathway is active here.

[Reaction sequence 1]
Step 1: Pimeloyl-[acyl-carrier protein] => 8-Amino-7-oxononanoate. Pimeloyl-[acyl-carrier protein] + L-Alanine <=> 8-Amino-7-oxononanoate + Acyl-carrier protein + CO2 (R10124, EC 2.3.1.47). Catalysed by 8-amino-7-oxononanoate synthase: bioF (SAVERM_7094).
Step 2: New starting compound: Pimeloyl-CoA => 8-Amino-7-oxononanoate. Pimeloyl-CoA + L-Alanine <=> 8-Amino-7-oxononanoate + CoA + CO2 (R03210, EC 2.3.1.47). Catalysed by 8-amino-7-oxononanoate synthase: bioF.
Step 3: 8-Amino-7-oxononanoate => 7,8-Diaminononanoate. S-Adenosyl-L-methionine + 8-Amino-7-oxononanoate <=> S-Adenosyl-4-methylthio-2-oxobutanoate + 7,8-Diaminononanoate (R03231, EC 2.6.1.62). Catalysed by adenosylmethionine---8-amino-7-oxononanoate aminotransferase: bioA (SAVERM_7092).
Step 4: 7,8-Diaminononanoate => Dethiobiotin. ATP + 7,8-Diaminononanoate + CO2 <=> ADP + Orthophosphate + Dethiobiotin (R03182, EC 6.3.3.3). Catalysed by dethiobiotin synthetase: bioD (SAVERM_7091).
Step 5: Dethiobiotin => Biotin. Dethiobiotin + Sulfur donor + 2 S-Adenosyl-L-methionine + 2 e- + 2 H+ <=> Biotin + 2 L-Methionine + 2 5'-Deoxyadenosine (R01078, EC 2.8.1.6). Catalysed by biotin synthase: bioB (SAVERM_7093).

[Reaction sequence 2 (genes listed for only part of it)]
Step 1: Malonyl-[acyl-carrier protein] => Malonyl-[acp] methyl ester. Reaction R09543. No gene is listed for this step.
Step 2: Malonyl-[acp] methyl ester => 3-Ketoglutaryl-[acp] methyl ester. Malonyl-[acp] methyl ester + Malonyl-[acyl-carrier protein] <=> 3-Ketoglutaryl-[acp] methyl ester + CO2 + Acyl-carrier protein (R10115, EC 2.3.1.179). Catalysed by 3-oxoacyl-[acyl-carrier-protein] synthase II: fabB1 (SAVERM_5785), fabB2 (SAVERM_2944), pks8-8 (SAVERM_3665), pks8-6 (SAVERM_3663).
Step 3: 3-Ketoglutaryl-[acp] methyl ester => 3-Hydroxyglutaryl-[acp] methyl ester. 3-Ketoglutaryl-[acp] methyl ester + NADPH + H+ <=> 3-Hydroxyglutaryl-[acp] methyl ester + NADP+ (R10116, EC 1.1.1.100). Catalysed by 3-oxoacyl-[acyl-carrier protein] reductase: SAVERM_6435, fabG7 (SAVERM_6462), fabG4 (SAVERM_3653), SAVERM_6197, pks9-7 (SAVERM_2387), fabG8 (SAVERM_7008), fabG9 (SAVERM_7259), SAVERM_2370, fabG3 (SAVERM_2502).
Step 4: 3-Hydroxyglutaryl-[acp] methyl ester => Enoylglutaryl-[acp] methyl ester. 3-Hydroxyglutaryl-[acp] methyl ester <=> Enoylglutaryl-[acp] methyl ester + H2O (R10117, EC 4.2.1.59). Catalysed by 3-hydroxyacyl-[acyl-carrier-protein] dehydratase: fabA (SAVERM_3654).
Step 5: Enoylglutaryl-[acp] methyl ester => Glutaryl-[acp] methyl ester. Reaction R10118. No gene is listed for this step.
Step 6: Glutaryl-[acp] methyl ester => 3-Ketopimeloyl-[acp] methyl ester. Glutaryl-[acp] methyl ester + Malonyl-[acyl-carrier protein] <=> 3-Ketopimeloyl-[acp] methyl ester + CO2 + Acyl-carrier protein (R10119, EC 2.3.1.179). Catalysed by 3-oxoacyl-[acyl-carrier-protein] synthase II: fabB1, fabB2, pks8-8, pks8-6.
Step 7: 3-Ketopimeloyl-[acp] methyl ester => 3-Hydroxypimeloyl-[acp] methyl ester. 3-Ketopimeloyl-[acp] methyl ester + NADPH + H+ <=> 3-Hydroxypimeloyl-[acp] methyl ester + NADP+ (R10120, EC 1.1.1.100). Catalysed by 3-oxoacyl-[acyl-carrier protein] reductase: SAVERM_6435, fabG7, fabG4, SAVERM_6197, pks9-7, fabG8, fabG9, SAVERM_2370, fabG3.
Step 8: 3-Hydroxypimeloyl-[acp] methyl ester => Enoylpimeloyl-[acp] methyl ester. 3-Hydroxypimeloyl-[acp] methyl ester <=> Enoylpimeloyl-[acp] methyl ester + H2O (R10121, EC 4.2.1.59). Catalysed by 3-hydroxyacyl-[acyl-carrier-protein] dehydratase: fabA.
Step 9: Enoylpimeloyl-[acp] methyl ester => Pimeloyl-[acyl-carrier protein] methyl ester. Reaction R10122. No gene is listed for this step.
Step 10: Pimeloyl-[acyl-carrier protein] methyl ester => Pimeloyl-[acyl-carrier protein]. Reaction R09725. No gene is listed for this step.

[Further reactions]
  8-Amino-7-(carboxyamino)nonanoate => Dethiobiotin. 8-Amino-7-(carboxyamino)nonanoate + ATP <=> Dethiobiotin + ADP + Orthophosphate (R12934, EC 6.3.3.3). Catalysed by dethiobiotin synthetase: bioD.
  Biotin => Biotinyl-5'-AMP. ATP + Biotin <=> Diphosphate + Biotinyl-5'-AMP (R01074, EC 6.3.4.15). Catalysed by BirA family transcriptional regulator, biotin operon repressor / biotin---[acetyl-CoA-carboxylase] ligase: birA (SAVERM_3330).
  Biotinyl-5'-AMP => Holo-[carboxylase]. Biotinyl-5'-AMP + Apo-[carboxylase] <=> AMP + Holo-[carboxylase] (R05145, EC 6.3.4.15). Catalysed by BirA family transcriptional regulator, biotin operon repressor / biotin---[acetyl-CoA-carboxylase] ligase: birA.

The pathway described above: Biotin metabolism - Streptomyces avermitilis
KEGG pathway sma00780
Class: Metabolism > Metabolism of cofactors and vitamins

[Modules complete in this genome]
  Biotin biosynthesis, pimeloyl-ACP/CoA => biotin (M00123)
